Tetrahydrofolylpolyglutamate biosynthesis in Meleagris gallopavo

Class: Cofactor biosynthesis. Proteins placed by automatic annotation (unreviewed entries).

Other members. Genes: ENSMGAG00000003714.3 (G1MXB0), ENSMGAG00000022597.1 (A0A803XLC3)
